Pathway: Vitamin B6 metabolism - Candidatus Sulfurimonas baltica
KEGG pathway sbal00750
Organism: Candidatus Sulfurimonas baltica (Prokaryotes > Bacteria > Campylobacterota > Sulfurimonas)
Projected from a reference pathway through KEGG orthologs, so not all of it need apply to this organism.
Class: Metabolism > Metabolism of cofactors and vitamins

## Reactions
O-Phospho-4-hydroxy-L-threonine => 2-Amino-3-oxo-4-phosphonooxybutyrate. O-Phospho-4-hydroxy-L-threonine + NAD+ <=> 2-Amino-3-oxo-4-phosphonooxybutyrate + NADH + H+ (R05681, EC 1.1.1.262). Catalysed by 4-hydroxythreonine-4-phosphate dehydrogenase: pdxA (HUE88_07830).
2-Amino-3-oxo-4-phosphonooxybutyrate => 3-Amino-2-oxopropyl phosphate. 2-Amino-3-oxo-4-phosphonooxybutyrate <=> 3-Amino-2-oxopropyl phosphate + CO2 (R07406, EC 1.1.1.262). Catalysed by 4-hydroxythreonine-4-phosphate dehydrogenase: pdxA.
3-Amino-2-oxopropyl phosphate => Pyridoxine phosphate. 3-Amino-2-oxopropyl phosphate + 1-Deoxy-D-xylulose 5-phosphate <=> Pyridoxine phosphate + Orthophosphate + 2 H2O (R05838, EC 2.6.99.2). Catalysed by pyridoxine 5-phosphate synthase: HUE88_07825.
O-Phospho-4-hydroxy-L-threonine => 4-Hydroxy-L-threonine. O-Phospho-4-hydroxy-L-threonine + H2O <=> 4-Hydroxy-L-threonine + Orthophosphate (R05086, EC 4.2.3.1). Catalysed by threonine synthase: HUE88_08360.
